Organism: Populus trichocarpa
Source: PlantGSEA

Genes (4):
Potri.008G086400, Potri.010G169100, Potri.013G053500, Potri.019G031000

Set: KEGG_APYRASE
apyrase
